Monobactam biosynthesis - Thermocrinis ruber
KEGG pathway trd00261
Organism: Thermocrinis ruber (Prokaryotes > Bacteria > Aquificota > Thermocrinis)
Projected from a reference pathway through KEGG orthologs, so not all of it need apply to this organism.
Class: Metabolism > Biosynthesis of other secondary metabolites

Reactions
* L-Aspartate => 4-Phospho-L-aspartate. ATP + L-Aspartate <=> ADP + 4-Phospho-L-aspartate (R00480, EC 2.7.2.4). Catalysed by aspartate kinase: THERU_03235.
* Sulfate => Adenylyl sulfate. ATP + Sulfate <=> Diphosphate + Adenylyl sulfate (R00529, EC 2.7.7.4). Catalysed by sulfate adenylyltransferase: THERU_04970.
* Pyruvate + L-Aspartate 4-semialdehyde => (2S,4S)-4-Hydroxy-2,3,4,5-tetrahydrodipicolinate. L-Aspartate 4-semialdehyde + Pyruvate <=> (2S,4S)-4-Hydroxy-2,3,4,5-tetrahydrodipicolinate + H2O (R10147, EC 4.3.3.7). Catalysed by 4-hydroxy-tetrahydrodipicolinate synthase: THERU_05410.
* (2S,4S)-4-Hydroxy-2,3,4,5-tetrahydrodipicolinate => 2,3,4,5-Tetrahydrodipicolinate. 2,3,4,5-Tetrahydrodipicolinate + NAD+ + H2O <=> (2S,4S)-4-Hydroxy-2,3,4,5-tetrahydrodipicolinate + NADH + H+ (R04198, EC 1.17.1.8). Catalysed by 4-hydroxy-tetrahydrodipicolinate reductase: THERU_02190.
* (2S,4S)-4-Hydroxy-2,3,4,5-tetrahydrodipicolinate => 2,3,4,5-Tetrahydrodipicolinate. 2,3,4,5-Tetrahydrodipicolinate + NADP+ + H2O <=> (2S,4S)-4-Hydroxy-2,3,4,5-tetrahydrodipicolinate + NADPH + H+ (R04199, EC 1.17.1.8). Catalysed by 4-hydroxy-tetrahydrodipicolinate reductase: THERU_02190.

Other genes on the map
* THERU_07895: semialdehyde dehydrogenase [K00133; EC 1.2.1.11]
